AMP biosynthesis via salvage pathway in Kingella negevensis

Class: Purine metabolism. Proteins placed by automatic annotation (unreviewed entries).

Sub-pathway: AMP from ADP
Step 1 of 1: adenylate kinase (EC 2.7.4.3). Genes: adk (KEBURONENSIS_01070, A0A238HG22)
  AMP + ATP = 2 ADP [RHEA:12973]

Sub-pathway: AMP from adenine
Step 1 of 1: adenine phosphoribosyltransferase (EC 2.4.2.7). Genes: apt (KEBURONENSIS_01994, A0A238HIT7)
  AMP + diphosphate = 5-phospho-alpha-D-ribose 1-diphosphate + adenine [RHEA:16609]
